Organism: Pricia antarctica. Proteins placed by automatic annotation (unreviewed entries).

Sub-pathway: D-glyceraldehyde 3-phosphate and glycerone phosphate from D-glucose
Step 2 of 4: glucose-6-phosphate isomerase (EC 5.3.1.9). Genes: pgi (SAMN05421636_104373, A0A1G7C0U4)
  alpha-D-glucose 6-phosphate = beta-D-fructose 6-phosphate [RHEA:11816]
Step 3 of 4: 6-phosphofructokinase (EC 2.7.1.11). Genes: pfkA (SAMN05421636_107138, A0A1G7FIM2)
  beta-D-fructose 6-phosphate + ATP = beta-D-fructose 1,6-bisphosphate + ADP + H(+) [RHEA:16109]
Step 3 of 4: 6-phosphofructokinase (EC 2.7.1.11); diphosphate--fructose-6-phosphate 1-phosphotransferase (EC 2.7.1.90). Genes: pfkA (SAMN05421636_105246, A0A1G7DDB1)
  beta-D-fructose 6-phosphate + ATP = beta-D-fructose 1,6-bisphosphate + ADP + H(+) [RHEA:16109]
  beta-D-fructose 6-phosphate + diphosphate = beta-D-fructose 1,6-bisphosphate + phosphate + H(+) [RHEA:13613]
Step 4 of 4: fructose-bisphosphate aldolase (EC 4.1.2.13). Genes: SAMN05421636_10210 (A0A1G6XV26), SAMN05421636_10211 (A0A1G6XV43), SAMN05421636_108174 (A0A1G7GJH9)
  beta-D-fructose 1,6-bisphosphate = D-glyceraldehyde 3-phosphate + dihydroxyacetone phosphate [RHEA:14729]

Sub-pathway: D-glyceraldehyde 3-phosphate from glycerone phosphate
Step 1 of 1: triose-phosphate isomerase (EC 5.3.1.1). Genes: tpiA (SAMN05421636_105354, A0A1G7DJM2)
  D-glyceraldehyde 3-phosphate = dihydroxyacetone phosphate [RHEA:18585]

Sub-pathway: pyruvate from D-glyceraldehyde 3-phosphate
Step 2 of 5: phosphoglycerate kinase (EC 2.7.2.3). Genes: pgk (SAMN05421636_101521, A0A1G6X3M2)
  (2R)-3-phosphoglycerate + ATP = (2R)-3-phospho-glyceroyl phosphate + ADP [RHEA:14801]
Step 3 of 5: phosphoglycerate mutase (2,3-diphosphoglycerate-dependent) (EC 5.4.2.11); phosphoglycerate mutase (2,3-diphosphoglycerate-independent) (EC 5.4.2.12). Genes: gpmI (SAMN05421636_10362, A0A1G6ZRH0), gpmA (SAMN05421636_10547, A0A1G7CWU3)
  (2R)-2-phosphoglycerate = (2R)-3-phosphoglycerate [RHEA:15901]
Step 4 of 5: phosphopyruvate hydratase (EC 4.2.1.11). Genes: eno (SAMN05421636_103216, A0A1G7A3K2)
  (2R)-2-phosphoglycerate = phosphoenolpyruvate + H2O [RHEA:10164]
Step 5 of 5: pyruvate kinase (EC 2.7.1.40). Genes: SAMN05421636_109104 (A0A1G7HC41)
  pyruvate + ATP = phosphoenolpyruvate + ADP + H(+) [RHEA:18157]

Pathway: glycolysis (carbohydrate degradation) in Pricia antarctica.
